Phosphatidylserine biosynthesis in Pteropus vampyrus

Class: Phospholipid metabolism. Proteins placed by automatic annotation (unreviewed entries).

Member: L-serine-phosphatidylethanolamine phosphatidyltransferase (EC 2.7.8.29). Genes: PTDSS2 (A0A6P3RCI0)
  a 1,2-diacyl-sn-glycero-3-phosphoethanolamine + L-serine = a 1,2-diacyl-sn-glycero-3-phospho-L-serine + ethanolamine [RHEA:27606]
  1-hexadecanoyl-2-(4Z,7Z,10Z,13Z,16Z,19Z-docosahexaenoyl)-sn-glycero-3-phosphoethanolamine + L-serine = 1-hexadecanoyl-2-(4Z,7Z,10Z,13Z,16Z,19Z-docosahexaenoyl)-sn-glycero-3-phosphoserine + ethanolamine [RHEA:41488]
  1-octadecanoyl-2-(9Z-octadecenoyl)-sn-glycero-3-phosphoethanolamine + L-serine = 1-octadecanoyl-2-(9Z-octadecenoyl)-sn-glycero-3-phospho-L-serine + ethanolamine [RHEA:40795]
  1-(1Z-octadecenyl)-2-(5Z,8Z,11Z,14Z- eicosatetraenoyl)-sn-glycero-3-phosphoethanolamine + L-serine = 1-(1Z-octadecenyl)-2-(5Z,8Z,11Z,14Z-eicosatetraenoyl)-sn-glycero-3-phospho-L-serine + ethanolamine [RHEA:41604]
  1-octadecanoyl-2-(5Z,8Z,11Z,14Z)-eicosatetraenoyl-sn-glycero-3-phosphoethanolamine + L-serine = 1-octadecanoyl-2-(5Z,8Z,11Z,14Z)-eicosatetraenoyl-sn-glycero-3-phosphoserine + ethanolamine [RHEA:41500]
  1-(1Z-octadecenyl)-2-(9Z-octadecenoyl)-sn-glycero-3-phosphoethanolamine + L-serine = 1-(1Z-octadecenyl)-2-(9Z-octadecenoyl)-sn-glycero-3-phospho-L-serine + ethanolamine [RHEA:41600]
  1-hexadecanoyl-2-(9Z-octadecenoyl)-sn-glycero-3-phosphoethanolamine + L-serine = 1-hexadecanoyl-2-(9Z-octadecenoyl)-sn-glycero-3-phospho-L-serine + ethanolamine [RHEA:41484]
  1-octadecanoyl-2-(4Z,7Z,10Z,13Z,16Z,19Z-docosahexaenoyl)-sn-glycero-3-phosphoethanolamine + L-serine = 1-octadecanoyl-2-(4Z,7Z,10Z,13Z,16Z,19Z-docosahexaenoyl)-sn-glycero-3-phosphoserine + ethanolamine [RHEA:41492]
  1-(1Z-octadecenyl)-2-(4Z,7Z,10Z,13Z,16Z,19Z-docosahexaenoyl)-sn-glycero-3-phosphoethanolamine + L-serine = 1-(1Z-octadecenyl)-2-(4Z,7Z,10Z,13Z,16Z,19Z-docosahexaenoyl)-sn-glycero-3-phospho-L-serine + ethanolamine [RHEA:41496]
Member: L-serine-phosphatidylethanolamine phosphatidyltransferase (EC 2.7.8.29). Genes: PTDSS2 (A0A6P3RKU2)
  a 1,2-diacyl-sn-glycero-3-phosphoethanolamine + L-serine = a 1,2-diacyl-sn-glycero-3-phospho-L-serine + ethanolamine [RHEA:27606]
  1-octadecanoyl-2-(5Z,8Z,11Z,14Z)-eicosatetraenoyl-sn-glycero-3-phosphoethanolamine + L-serine = 1-octadecanoyl-2-(5Z,8Z,11Z,14Z)-eicosatetraenoyl-sn-glycero-3-phosphoserine + ethanolamine [RHEA:41500]
  1-octadecanoyl-2-(9Z-octadecenoyl)-sn-glycero-3-phosphoethanolamine + L-serine = 1-octadecanoyl-2-(9Z-octadecenoyl)-sn-glycero-3-phospho-L-serine + ethanolamine [RHEA:40795]
  1-(1Z-octadecenyl)-2-(4Z,7Z,10Z,13Z,16Z,19Z-docosahexaenoyl)-sn-glycero-3-phosphoethanolamine + L-serine = 1-(1Z-octadecenyl)-2-(4Z,7Z,10Z,13Z,16Z,19Z-docosahexaenoyl)-sn-glycero-3-phospho-L-serine + ethanolamine [RHEA:41496]
  1-hexadecanoyl-2-(9Z-octadecenoyl)-sn-glycero-3-phosphoethanolamine + L-serine = 1-hexadecanoyl-2-(9Z-octadecenoyl)-sn-glycero-3-phospho-L-serine + ethanolamine [RHEA:41484]
  1-octadecanoyl-2-(4Z,7Z,10Z,13Z,16Z,19Z-docosahexaenoyl)-sn-glycero-3-phosphoethanolamine + L-serine = 1-octadecanoyl-2-(4Z,7Z,10Z,13Z,16Z,19Z-docosahexaenoyl)-sn-glycero-3-phosphoserine + ethanolamine [RHEA:41492]
  1-(1Z-octadecenyl)-2-(5Z,8Z,11Z,14Z- eicosatetraenoyl)-sn-glycero-3-phosphoethanolamine + L-serine = 1-(1Z-octadecenyl)-2-(5Z,8Z,11Z,14Z-eicosatetraenoyl)-sn-glycero-3-phospho-L-serine + ethanolamine [RHEA:41604]
  1-(1Z-octadecenyl)-2-(9Z-octadecenoyl)-sn-glycero-3-phosphoethanolamine + L-serine = 1-(1Z-octadecenyl)-2-(9Z-octadecenoyl)-sn-glycero-3-phospho-L-serine + ethanolamine [RHEA:41600]
  1-hexadecanoyl-2-(4Z,7Z,10Z,13Z,16Z,19Z-docosahexaenoyl)-sn-glycero-3-phosphoethanolamine + L-serine = 1-hexadecanoyl-2-(4Z,7Z,10Z,13Z,16Z,19Z-docosahexaenoyl)-sn-glycero-3-phosphoserine + ethanolamine [RHEA:41488]
Member: L-serine-phosphatidylethanolamine phosphatidyltransferase (EC 2.7.8.29). Genes: PTDSS2 (A0A6P3RSU3)
  a 1,2-diacyl-sn-glycero-3-phosphoethanolamine + L-serine = a 1,2-diacyl-sn-glycero-3-phospho-L-serine + ethanolamine [RHEA:27606]
  1-(1Z-octadecenyl)-2-(9Z-octadecenoyl)-sn-glycero-3-phosphoethanolamine + L-serine = 1-(1Z-octadecenyl)-2-(9Z-octadecenoyl)-sn-glycero-3-phospho-L-serine + ethanolamine [RHEA:41600]
  1-hexadecanoyl-2-(4Z,7Z,10Z,13Z,16Z,19Z-docosahexaenoyl)-sn-glycero-3-phosphoethanolamine + L-serine = 1-hexadecanoyl-2-(4Z,7Z,10Z,13Z,16Z,19Z-docosahexaenoyl)-sn-glycero-3-phosphoserine + ethanolamine [RHEA:41488]
  1-octadecanoyl-2-(9Z-octadecenoyl)-sn-glycero-3-phosphoethanolamine + L-serine = 1-octadecanoyl-2-(9Z-octadecenoyl)-sn-glycero-3-phospho-L-serine + ethanolamine [RHEA:40795]
  1-octadecanoyl-2-(5Z,8Z,11Z,14Z)-eicosatetraenoyl-sn-glycero-3-phosphoethanolamine + L-serine = 1-octadecanoyl-2-(5Z,8Z,11Z,14Z)-eicosatetraenoyl-sn-glycero-3-phosphoserine + ethanolamine [RHEA:41500]
  1-(1Z-octadecenyl)-2-(4Z,7Z,10Z,13Z,16Z,19Z-docosahexaenoyl)-sn-glycero-3-phosphoethanolamine + L-serine = 1-(1Z-octadecenyl)-2-(4Z,7Z,10Z,13Z,16Z,19Z-docosahexaenoyl)-sn-glycero-3-phospho-L-serine + ethanolamine [RHEA:41496]
  1-hexadecanoyl-2-(9Z-octadecenoyl)-sn-glycero-3-phosphoethanolamine + L-serine = 1-hexadecanoyl-2-(9Z-octadecenoyl)-sn-glycero-3-phospho-L-serine + ethanolamine [RHEA:41484]
  1-(1Z-octadecenyl)-2-(5Z,8Z,11Z,14Z- eicosatetraenoyl)-sn-glycero-3-phosphoethanolamine + L-serine = 1-(1Z-octadecenyl)-2-(5Z,8Z,11Z,14Z-eicosatetraenoyl)-sn-glycero-3-phospho-L-serine + ethanolamine [RHEA:41604]
  1-octadecanoyl-2-(4Z,7Z,10Z,13Z,16Z,19Z-docosahexaenoyl)-sn-glycero-3-phosphoethanolamine + L-serine = 1-octadecanoyl-2-(4Z,7Z,10Z,13Z,16Z,19Z-docosahexaenoyl)-sn-glycero-3-phosphoserine + ethanolamine [RHEA:41492]
Member: L-serine-phosphatidylethanolamine phosphatidyltransferase (EC 2.7.8.29). Genes: PTDSS2 (A0A6P3RCB2)
  a 1,2-diacyl-sn-glycero-3-phosphoethanolamine + L-serine = a 1,2-diacyl-sn-glycero-3-phospho-L-serine + ethanolamine [RHEA:27606]
  1-(1Z-octadecenyl)-2-(5Z,8Z,11Z,14Z- eicosatetraenoyl)-sn-glycero-3-phosphoethanolamine + L-serine = 1-(1Z-octadecenyl)-2-(5Z,8Z,11Z,14Z-eicosatetraenoyl)-sn-glycero-3-phospho-L-serine + ethanolamine [RHEA:41604]
  1-hexadecanoyl-2-(4Z,7Z,10Z,13Z,16Z,19Z-docosahexaenoyl)-sn-glycero-3-phosphoethanolamine + L-serine = 1-hexadecanoyl-2-(4Z,7Z,10Z,13Z,16Z,19Z-docosahexaenoyl)-sn-glycero-3-phosphoserine + ethanolamine [RHEA:41488]
  1-octadecanoyl-2-(4Z,7Z,10Z,13Z,16Z,19Z-docosahexaenoyl)-sn-glycero-3-phosphoethanolamine + L-serine = 1-octadecanoyl-2-(4Z,7Z,10Z,13Z,16Z,19Z-docosahexaenoyl)-sn-glycero-3-phosphoserine + ethanolamine [RHEA:41492]
  1-octadecanoyl-2-(9Z-octadecenoyl)-sn-glycero-3-phosphoethanolamine + L-serine = 1-octadecanoyl-2-(9Z-octadecenoyl)-sn-glycero-3-phospho-L-serine + ethanolamine [RHEA:40795]
  1-(1Z-octadecenyl)-2-(4Z,7Z,10Z,13Z,16Z,19Z-docosahexaenoyl)-sn-glycero-3-phosphoethanolamine + L-serine = 1-(1Z-octadecenyl)-2-(4Z,7Z,10Z,13Z,16Z,19Z-docosahexaenoyl)-sn-glycero-3-phospho-L-serine + ethanolamine [RHEA:41496]
  1-octadecanoyl-2-(5Z,8Z,11Z,14Z)-eicosatetraenoyl-sn-glycero-3-phosphoethanolamine + L-serine = 1-octadecanoyl-2-(5Z,8Z,11Z,14Z)-eicosatetraenoyl-sn-glycero-3-phosphoserine + ethanolamine [RHEA:41500]
  1-hexadecanoyl-2-(9Z-octadecenoyl)-sn-glycero-3-phosphoethanolamine + L-serine = 1-hexadecanoyl-2-(9Z-octadecenoyl)-sn-glycero-3-phospho-L-serine + ethanolamine [RHEA:41484]
  1-(1Z-octadecenyl)-2-(9Z-octadecenoyl)-sn-glycero-3-phosphoethanolamine + L-serine = 1-(1Z-octadecenyl)-2-(9Z-octadecenoyl)-sn-glycero-3-phospho-L-serine + ethanolamine [RHEA:41600]
Member: L-serine-phosphatidylethanolamine phosphatidyltransferase (EC 2.7.8.29). Genes: PTDSS1 (A0A6P3QWR8)
  a 1,2-diacyl-sn-glycero-3-phosphoethanolamine + L-serine = a 1,2-diacyl-sn-glycero-3-phospho-L-serine + ethanolamine [RHEA:27606]
  a 1,2-diacyl-sn-glycero-3-phosphocholine + L-serine = a 1,2-diacyl-sn-glycero-3-phospho-L-serine + choline [RHEA:45088]
